One subsystem of EMBL GEMs Desulfohalobium retbaense DSM 5692, a genome-scale metabolic model of Desulfohalobium retbaense DSM 5692: 3 reactions and 1 gene.
The model file names no subsystems; reactions are grouped by the subsystem or pathway that their identifiers have in BiGG, VMH, KEGG or MetaCyc, so a group may be only a fragment of its pathway.

- Dihydroneopterin -> Glycolaldehyde + 2 Amino 4 hydroxy 6 hydroxymethyl 7 8 dihydropteridine in the cytosol. Dihydroneopterin aldolase, no gene assigned.
- 4-Aminobenzoate + 2 Amino 4 hydroxy 6 hydroxymethyl 7 8 dihydropteridine -> Dihydropteroate + H2O in the cytosol. Dihydropteroate synthase, encoded by WP_015752153.1.
- Chorismate + Ammonium -> 4-amino-4-deoxychorismate + H2O in the cytosol. PABB (EC 2.6.1.85), no gene assigned.

Subsystem: Folate biosynthesis